L-histidine degradation into L-glutamate in Legionella lansingensis

Class: Amino-acid degradation. Proteins placed by automatic annotation (unreviewed entries).

Sub-pathway: N-formimidoyl-L-glutamate from L-histidine
Step 1 of 3: histidine ammonia-lyase (EC 4.3.1.3). Genes: hutH (Llan_2538, A0A0W0VEG8)
  L-histidine = trans-urocanate + NH4(+) [RHEA:21232]
Step 2 of 3: urocanate hydratase (EC 4.2.1.49). Genes: hutU (Llan_2539, A0A0W0VFQ8)
  4-imidazolone-5-propanoate = trans-urocanate + H2O [RHEA:13101]
Step 3 of 3: imidazolonepropionase (EC 3.5.2.7). Genes: hutI (Llan_2440, A0A0W0VF98)
  4-imidazolone-5-propanoate + H2O = N-formimidoyl-L-glutamate [RHEA:23660]

Sub-pathway: L-glutamate from N-formimidoyl-L-glutamate (hydrolase route)
Step 1 of 1: formimidoylglutamase (EC 3.5.3.8). Genes: hutG (Llan_2438, A0A0W0VFA7)
  N-formimidoyl-L-glutamate + H2O = formamide + L-glutamate [RHEA:22492]
